A KEGG organism pathway
Organism: Pseudohongiella spirulinae (Prokaryotes > Bacteria > other Gammaproteobacteria > Pseudohongiella)
The steps and any description are KEGG's general ones. This genome's genes are matched to them by orthology.

## Reactions
3-Oxo-OPC8-CoA => OPC6-CoA. OPC6-CoA + Acetyl-CoA <=> CoA + 3-Oxo-OPC8-CoA (R07891, EC 2.3.1.16). Catalysed by acetyl-CoA acyltransferase: PS2015_1610, PS2015_848.
3-Oxo-OPC6-CoA => OPC4-CoA. OPC4-CoA + Acetyl-CoA <=> CoA + 3-Oxo-OPC6-CoA (R07895, EC 2.3.1.16). Catalysed by acetyl-CoA acyltransferase: PS2015_1610, PS2015_848.
3-Oxo-OPC4-CoA => (+)-7-Isojasmonic acid CoA. (+)-7-Isojasmonic acid CoA + Acetyl-CoA <=> CoA + 3-Oxo-OPC4-CoA (R07899, EC 2.3.1.16). Catalysed by acetyl-CoA acyltransferase: PS2015_1610, PS2015_848.
Phosphatidylcholine => (9Z,12Z,15Z)-Octadecatrienoic acid. Phosphatidylcholine + H2O <=> 1-Acyl-sn-glycero-3-phosphocholine + (9Z,12Z,15Z)-Octadecatrienoic acid (R07859, EC 3.1.1.4). Catalysed by phospholipase A1/A2: PS2015_2638.
Phosphatidylcholine => (9Z,12Z,15Z)-Octadecatrienoic acid. Phosphatidylcholine + H2O <=> 2-Acyl-sn-glycero-3-phosphocholine + (9Z,12Z,15Z)-Octadecatrienoic acid (R07860, EC 3.1.1.32). Catalysed by phospholipase A1/A2: PS2015_2638.

This pathway is alpha-Linolenic acid metabolism - Pseudohongiella spirulinae.
KEGG pathway pspi00592
Class: Metabolism > Lipid metabolism
